AGORA2 Lachnospiraceae nov ERR1022353: Pentose and glucuronate interconversions
Organism: Lachnospiraceae nov ERR1022353
14 reactions and 25 genes.
Reactions are grouped by the subsystem they have in other AGORA2 strains.

1. L-arabinitol:NADP oxidoreductase, EC 1.1.1.21
   L-arabinitol + Nicotinamide adenine dinucleotide phosphate <-> L-arabinose + proton + Nicotinamide adenine dinucleotide phosphate - reduced  (cytoplasm)
   Genes: ERR1022353.contigs.RAST.CDS.3119 or ERR1022353.contigs.RAST.CDS.3106
   MetaNetX MNXR757

2. L-arabinose isomerase, EC 5.3.1.4
   L-arabinose <-> L-Ribulose  (cytoplasm)
   Genes: ERR1022353.contigs.RAST.CDS.2631
   MetaNetX MNXR5440

3. glucuronate isomerase (D-glucuronate), EC 5.3.1.12
   D-glucuronate <-> D-Fructuronate  (cytoplasm)
   Genes: ERR1022353.contigs.RAST.CDS.1981 or ERR1022353.contigs.RAST.CDS.2560 or ERR1022353.contigs.RAST.CDS.4346
   MetaNetX MNXR2849

4. Mannonate oxidoreductase, EC 1.1.1.57
   D-Mannonate + Nicotinamide adenine dinucleotide <-> D-Fructuronate + proton + Nicotinamide adenine dinucleotide - reduced  (cytoplasm)
   Genes: ERR1022353.contigs.RAST.CDS.192 or ERR1022353.contigs.RAST.CDS.1140 or ERR1022353.contigs.RAST.CDS.4255 or ERR1022353.contigs.RAST.CDS.186
   MetaNetX MNXR3421

5. glucuronate isomerase (D-galacturonate), EC 5.3.1.12
   D-Galacturonate <-> D-Tagaturonate  (cytoplasm)
   Genes: ERR1022353.contigs.RAST.CDS.1981 or ERR1022353.contigs.RAST.CDS.4346 or ERR1022353.contigs.RAST.CDS.2560
   MetaNetX MNXR84894

6. tagaturonate reductase, EC 1.1.1.58
   D-Altronate + Nicotinamide adenine dinucleotide <-> proton + Nicotinamide adenine dinucleotide - reduced + D-Tagaturonate  (cytoplasm)
   Genes: ERR1022353.contigs.RAST.CDS.44
   MetaNetX MNXR4977

7. Lacaldehyde reductase (R-propane-1,2-diol forming), NADPH, EC 1.1.1.21
   proton + (R)-lactaldehyde + Nicotinamide adenine dinucleotide phosphate - reduced <-> (R)-propane-1,2-diol + Nicotinamide adenine dinucleotide phosphate  (cytoplasm)
   Genes: ERR1022353.contigs.RAST.CDS.3752
   MetaNetX MNXR15079

8. D-mannonate hydrolyase, EC 4.2.1.8
   D-Mannonate -> 2-Dehydro-3-deoxy-D-gluconate + Water  (cytoplasm)
   Genes: ERR1022353.contigs.RAST.CDS.3395 or ERR1022353.contigs.RAST.CDS.1141 or ERR1022353.contigs.RAST.CDS.4656 or ERR1022353.contigs.RAST.CDS.233 or ERR1022353.contigs.RAST.CDS.1983
   MetaNetX MNXR3617

9. 2-dehydro-3-deoxygluconokinase, EC 2.7.1.178, 2.7.1.45
   2-Dehydro-3-deoxy-D-gluconate + ATP -> 2-Dehydro-3-deoxy-D-gluconate 6-phosphate + ADP + proton  (cytoplasm)
   Genes: ERR1022353.contigs.RAST.CDS.4341 or ERR1022353.contigs.RAST.CDS.659 or ERR1022353.contigs.RAST.CDS.4340

10. L-ribulose-phosphate 4-epimerase, EC 5.1.3.4
   L-Ribulose 5-phosphate <-> D-xylulose 5-phosphate(2-)  (cytoplasm)
   Genes: ERR1022353.contigs.RAST.CDS.2633 or ERR1022353.contigs.RAST.CDS.4132 or ERR1022353.contigs.RAST.CDS.5687
   MetaNetX MNXR4588

11. Rhamnulokinase, EC 2.7.1.5
   ATP + L-xylulose <-> ADP + proton + L-Xylulose 1-phosphate  (cytoplasm)
   Genes: ERR1022353.contigs.RAST.CDS.5403
   MetaNetX MNXR73818

12. UDPglucoseNAD+ oxidoreductase, EC 1.1.1.22
   Water + 2 Nicotinamide adenine dinucleotide + UDPglucose <-> 3 proton + 2 Nicotinamide adenine dinucleotide - reduced + UDP-D-glucuronate  (cytoplasm)
   MetaNetX MNXR70030

13. 3-Dehydro-L-gulonate:NAD+ 2-oxidoreductase, EC 1.1.1.130
   3-dehydro-L-gulonate + Nicotinamide adenine dinucleotide phosphate <-> (4R,5S)-4,5,6-trihydroxy-2,3-dioxohexanoate + proton + Nicotinamide adenine dinucleotide phosphate - reduced  (cytoplasm)
   Genes: ERR1022353.contigs.RAST.CDS.4732
   MetaNetX MNXR5409

14. 2,3 dioxo-L-gulonate reductase, EC 1.1.1.-
   (4R,5S)-4,5,6-trihydroxy-2,3-dioxohexanoate + proton + Nicotinamide adenine dinucleotide - reduced -> 3-dehydro-L-gulonate + Nicotinamide adenine dinucleotide  (cytoplasm)
   Genes: ERR1022353.contigs.RAST.CDS.4732
   MetaNetX MNXR1722

Genes: ERR1022353.contigs.RAST.CDS.4732, ERR1022353.contigs.RAST.CDS.3119, ERR1022353.contigs.RAST.CDS.3106, ERR1022353.contigs.RAST.CDS.2631, ERR1022353.contigs.RAST.CDS.4341, ERR1022353.contigs.RAST.CDS.659, ERR1022353.contigs.RAST.CDS.4340, ERR1022353.contigs.RAST.CDS.1981, ERR1022353.contigs.RAST.CDS.2560, ERR1022353.contigs.RAST.CDS.4346, ERR1022353.contigs.RAST.CDS.3752, ERR1022353.contigs.RAST.CDS.192, ERR1022353.contigs.RAST.CDS.1140, ERR1022353.contigs.RAST.CDS.4255, ERR1022353.contigs.RAST.CDS.186, ERR1022353.contigs.RAST.CDS.3395, ERR1022353.contigs.RAST.CDS.1141, ERR1022353.contigs.RAST.CDS.4656, ERR1022353.contigs.RAST.CDS.233, ERR1022353.contigs.RAST.CDS.1983, ERR1022353.contigs.RAST.CDS.2633, ERR1022353.contigs.RAST.CDS.4132, ERR1022353.contigs.RAST.CDS.5687, ERR1022353.contigs.RAST.CDS.5403, ERR1022353.contigs.RAST.CDS.44